# Naphthalene degradation - Thermoflavifilum sp.
KEGG pathway theo00626
Organism: Thermoflavifilum sp. (Prokaryotes > Bacteria > Bacteroidota > Thermoflavifilum)
Genes are placed on KEGG's reference pathway by orthology. The organism may not use every step.
Class: Metabolism > Xenobiotics biodegradation and metabolism

## Reactions
- 1-Hydroxymethylnaphthalene => 1-Naphthaldehyde. 1-Hydroxymethylnaphthalene + NAD+ <=> 1-Naphthaldehyde + NADH + H+ (R06917, EC 1.1.1.1). Catalysed by alcohol dehydrogenase, propanol-preferring: IMW88_02540.
- (2-Naphthyl)methanol => 2-Naphthaldehyde. (2-Naphthyl)methanol + NAD+ <=> 2-Naphthaldehyde + NADH + H+ (R06927, EC 1.1.1.1). Catalysed by alcohol dehydrogenase, propanol-preferring: IMW88_02540.
